2714353.3 (emmamglass/ProbioticsAndWomensHealth): Reactions with no subsystem
Organism: Vescimonas fastidiosa
77 reactions and 86 genes.
Gene identifiers with a prefix, such as dal:Dalk_2742, appear to be sequence matches in KEGG and can belong to other species.

1. 3'(2'),5'-BISPHOSPHATE-NUCLEOTIDASE-RXN, EC 3.1.3.7
   Adenosine 3-5-bisphosphate + H2O → Phosphate + AMP  (cytosol)
   Genes: dal:Dalk_2742 or kst:KSMBR1_2007 or pgn:PGN_1187 or obj:EIO64_09385 or ebm:SG0102_21480

2. Pled, EC 2.7.7.65
   2 GTP ⇌ 2 PPi + cdiGMP + 2 H+  (cytosol)
   Genes: ddf:DEFDS_0225 or mmr:Mmar10_1277 or scu:SCE1572_17430 or kst:KSMBR1_1896 or nam:NAMH_0079 or pser:ABRG53_2373 or orm:HTY61_05640 or rhp:LPB142_11775 or ncb:C0V82_01050 or caby:Cabys_1654 or rbe:RBE_0973 or tjr:TherJR_1765

3. Phosphodiesterase (Misleading), EC 3.1.4.52
   H2O + cdiGMP ⇌ 5'-Phosphoguanylyl(3'->5')guanosine + H+  (cytosol)
   Genes: ksc:CD178_02739 or gxl:H845_206

4. N-Acetylmuramoyl-Ala amidohydrolase, EC 3.5.1.28
   N-Acetylmuramoyl-Ala + H2O ⇌ N-Acetyl-D-muramoate + L-Alanine  (cytosol)
   Genes: micg:GJV80_20440 or btf:YBT020_26085 or obj:EIO64_05675 or soi:I872_06310 or bcy:Bcer98_3768 or ova:OBV_05360 or scg:SCI_1345 or cth:Cthe_0605 or ova:OBV_21760 or bmyc:DJ92_2285 or bti:BTG_22225 or roc:HF520_02550 or mas:Mahau_0053 or cbb:CLD_2469 or bcy:Bcer98_1721 or hals:D7D81_17375

5. Protein biosynthesis
   0.5 L-Leucine + 0.5 L-Alanine + 0.25 L-Arginine + 0.5 L-Asparagine + 0.5 L-Aspartate + 0.05 L-Cysteine + 0.25 L-Glutamine + 0.5 L-Glutamate + 0.5 Glycine + 0.05 L-Histidine + 0.5 L-Isoleucine + 0.5 L-Lysine + 0.25 L-Methionine + 0.5 L-Phenylalanine + 0.25 L-Proline + 0.5 L-Serine + 0.5 L-Threonine + 0.05 L-Tryptophan + 0.25 L-Tyrosine + 0.5 L-Valine + H2O + 20 ATP → Protein biosynthesis + 20 ADP + 20 Phosphate  (cytosol)

6. Biomass Reaction
   0.4 Protein biosynthesis + 0.15 RNA transcription + 0.05 DNA replication + 0.05 Lipid + 0.2 Cofactor Pool + 20 H2O + 20 ATP → Biomass + 20 ADP + 20 Phosphate  (cytosol)

7. Purine-Nucleoside:Phosphate Ribosyltransferase, EC 2.4.2.1
   Purine + Ribose 1-phosphate → Nebularine + Phosphate  (cytosol)
   Genes: ciu:G4D55_05720 or apv:Apar_0977 or obj:EIO64_12160

8. 2-oxoglutarate synthase, EC 1.2.7.3
   Succinyl-CoA + CO2 + H+ + Reducedferredoxin ⇌ CoA + 2-Oxoglutarate + Oxidizedferredoxin  (cytosol)
   Genes: cdf:CD630_01160 or fva:FV113G1_27570 or cbol:CGC65_22830 or abao:BEQ56_08155 or fno:Fnod_0113

9. rxn43849_c, EC 2.6.1.111
   3-Aminobutanoyl-CoA + 2-Oxoglutarate ⇌ L-Glutamate + Acetoacetyl-CoA  (cytosol)

10. (FeFe)-hydrogenase, EC 1.12.7.2, 1.12.99.-
   2 H+ + 2 Reducedferredoxin ⇌ 2 Oxidizedferredoxin + H2  (cytosol)
   Genes: dwd:DSCW_39420 or dat:HRM2_26580 or nth:Nther_0884

11. E 4 Hydroxy 3 Methylbut 2 En 1 Yl Diphosphate Oxidized Ferredoxin Oxidoreductase Hydrating
   10 H+ + 5 2-C-methyl-D-erythritol2-4-cyclodiphosphate + 2 Reducedferredoxin ⇌ 5 H2O + 5 1-Hydroxy-2-methyl-2-butenyl 4-diphosphate + 2 Oxidizedferredoxin  (cytosol)

12. rxn41598_c, EC 1.18.6.2
   12 Reduced-ferredoxins + 40 H2O + 40 ATP + N2 ⇌ 12 Oxidized-ferredoxins + 40 ADP + 40 Phosphate + 2 NH3 + 26 H+ + 3 H2  (cytosol)

13. UDP-glucose:ditrans,octacis-undecaprenyl-phosphate glucose phosphotransferase, EC 2.7.8.31
   (2Z,6Z,10Z,14Z,18Z,22Z,26Z,30Z,34E,38E)-3,7,11,15,19,23,27,31,35,39,43-undecamethyltetratetraconta-2,6,10,14,18,22,26,30,34,38,42-undecaen-1-yl phosphate + UDP-glucose ⇌ alpha-D-Glucopyranosyl-diphospho-ditrans,octacis-undecaprenol + UMP  (cytosol)
   Genes: hni:W911_04430 or haer:DU502_05705 or hpel:HZS54_06045

14. ATP:adenylylsulfate 3'-phosphotransferase, EC 2.7.1.25
   Adenylylselenate + ATP ⇌ 3'-Phosphoadenylylselenate + ADP + H+  (cytosol)
   Genes: keu:S101446_01006 or siw:GH266_22315 or asz:ASN_3690 or rpe:RPE_1761 or cace:CACET_c13400 or pcay:FRD00_13355

15. [enzyme]-S-sulfanylcysteine:tRNA-uridine sulfurtransferase(ATP-hydrolysing), EC 2.8.1.4
   tRNA uridine + C15812 + ATP ⇌ tRNA containing s2U + C15811 + PPi + AMP  (cytosol)
   Genes: rxy:Rxyl_1354 or obj:EIO64_11090

16. CTP:tRNA cytidylyltransferase, EC 2.7.7.72
   CTP + tRNA with a 3' cytidine ⇌ tRNA with a 3' CC + PPi + H+  (cytosol)
   Genes: obj:EIO64_17355

17. ATP:tRNA adenylyltransferase, EC 2.7.7.72
   tRNA with a 3' CC + ATP ⇌ tRNA with a 3' CCA end + PPi + H+  (cytosol)
   Genes: obj:EIO64_17355

18. 4-(phosphonooxy)threonine:NAD oxidoreductase, EC 1.1.1.262
   NAD + 4-(Phosphonooxy)-threonine → NADH + CO2 + 3-Amino-2-oxopropyl phosphate  (cytosol)
   Genes: rhk:Kim5_PC00514

19. Udp-N-Acetyl-D-Galactosamine:D-Glucuronyl-N-Acetyl-1,3-Beta-D-Galactosaminylproteoglycan Beta-1,4-N-Acetylgalactosaminyltransferase, EC 2.4.1.175
   D-Glucuronyl-N-acetyl-1,3-beta-D-galactosaminylproteoglycan + UDP-N-acetyl-D-galactosamine ⇌ N-Acetyl-beta-D-galactosaminyl-1,4-beta-D-glucuronyl-N-acetyl-1,3- beta-D-galactosaminylproteoglycan + UDP  (cytosol)
   Genes: this:HZT40_01845

20. Alpha-D-Glucuronate:N-Acetyl-Beta-D-Galactosaminyl-(1->4)-Beta-D-Glucuronosyl-Proteoglycan 3-Beta-Glucuronosyltransferase, EC 2.4.1.226
   N-Acetyl-beta-D-galactosaminyl-(1->4)-beta-D- glucuronosylproteoglycan + UDPglucuronate ⇌ beta-D-Glucuronosyl-(1->3)-N-acetyl-beta-D-galactosaminyl-(1->4)- beta-D-glucuronosylproteoglycan + UDP  (cytosol)
   Genes: this:HZT40_01845

21. Dihydrolipoamide Dehydrogenase, EC 1.8.1.4
   NAD + Dihydrolipoamide ⇌ NADH + H+ + Lipoamide  (cytosol)
   Genes: obj:EIO64_11530 or ova:OBV_38920

22. PYRUVATEDECARB-RXN, EC 1.2.4.1
   Lipoamide + Pyruvate + H+ → S-Acetyldihydrolipoamide + CO2  (cytosol)
   Genes: lwd:JCM16777_0427 or mox:DAMO_1597

23. ATP:N-acetyl-D-glucosamine 1-phosphotransferase, EC 2.7.1.162
   N-Acetyl-beta-D-glucosamine + ATP ⇌ 2-acetamido-2-deoxy-1-O-phosphonato-alpha-D-glucopyranose + ADP + H+  (cytosol)
   Genes: mesp:C1M53_09995 or pit:PIN17_A1299

24. tRNA-guanine:queuine tRNA-ribosyltransferase, EC 2.4.2.29
   Base Q + tRNA guanine ⇌ tRNA queuine + Guanine  (cytosol)
   Genes: fpla:A4U99_09540 or psf:PSE_3210

25. Atp:L-Selenomethione S-Adenosyltransferase, EC 2.5.1.6
   H2O + ATP + Selenomethionine ⇌ Se-Adenosylselenomethionine + Phosphate + PPi + H+  (cytosol)
   Genes: ova:OBV_33840

26. NADH:(quinone-acceptor) oxidoreductase, EC 1.6.5.2
   Vitamin K + NADH + H+ ⇌ Reduced Vitamin K + NAD  (cytosol)
   Genes: dat:HRM2_16600 or rme:Rmet_1130 or tom:BWR18_00805 or tye:THEYE_A0331

27. Protein N6 Octanoyl Lysine Sulfur Sulfurtransferase
   2 S + Protein N6-(octanoyl)lysine + S-Adenosyl-L-methionine ⇌ L-Methionine + H+ + 5'-Deoxyadenosine + Protein N6-(lipoyl)lysine  (cytosol)
   Genes: toc:Toce_0611

28. rxn03282, EC 1.1.1.1
   5beta-Cholestane-3alpha,7alpha,26-triol + NAD ⇌ 3alpha,7alpha-Dihydroxy-5beta-cholestan-26-al + NADH + H+  (cytosol)
   Genes: pat:Patl_0425

29. O3-Acetyl-L-serine acetate-lyase (adding hydrogen sulfide), EC 2.5.1.47, 2.5.1.49
   H2S2O3 + O-Acetyl-L-serine + trdrd ⇌ Acetate + H+ + Sulfite + L-Cysteine + trdox  (cytosol)
   Genes: ova:OBV_28290 or bprs:CK3_18200

30. Hydrogen Sulfide Nadp Oxidoreductase
   3 H2O + NADP + H2S ⇌ NADPH + 5 H+ + Sulfite  (cytosol)
   Genes: rpc:RPC_0660

31. Glycodeoxycholate amidohydrolase, EC 3.5.1.24
   Glycodeoxycholate + H2O ⇌ Deoxycholate + Glycine  (cytosol)
   Genes: cmiu:B1H56_09150

32. Taurodeoxycholate amidohydrolase, EC 3.5.1.24
   Taurodeoxycholate + H2O ⇌ Taurine + Deoxycholate  (cytosol)
   Genes: cmiu:B1H56_09150

33. B-Galactosidase, EC 3.2.1.108, 3.2.1.23
   Galactose + D-Glucose → LACT + H2O  (cytosol)
   Genes: abas:ACPOL_3285

34. N-acyl-L-homoserine-lactone lactonohydrolase, EC 3.1.1.81
   N-Acyl-L-homoserine lactone + H2O ⇌ N-Acyl-L-homoserine + H+  (cytosol)
   Genes: shi:Shel_18590

35. Monocarboxylic acid amide amidohydrolase, EC 3.5.1.4
   Monocarboxylic acid amide + H2O ⇌ NH3 + Carboxylic acid  (cytosol)
   Genes: lagg:B0E33_10030

36. Alpha-Amylase, Amy3, Putative / 1,4-Alpha-D-Glucan Glucanohydrolase, Putative, EC 3.2.1.1
   Starch ⇌ Dextrin  (cytosol)
   Genes: badl:BADO_1639

37. Acetaldehyde oxime hydro-lyase, EC 4.99.1.5
   Aldoxime ⇌ R-CN + H2O  (cytosol)
   Genes: noh:G5V57_16060

38. Aconitate Hydratase, Glyoxysome, EC 4.2.1.3
   Citrate ⇌ Isocitrate  (cytosol)
   Genes: obj:EIO64_03340

39. 2-Methylpropanoyl-CoA CoA-carbonylmutase, EC 5.4.99.13
   Isobutyryl-CoA ⇌ Butyryl-CoA  (cytosol)

40. Methenyltetrahydrofolate cyclohydrolase, EC 3.5.4.9
   H2O + 5-Methyltetrahydrofolate → 4 H+ + 10-Formyltetrahydrofolate  (cytosol)

41. Valine--Isoleucine Aminotransferase, EC 2.6.1.32
   L-Valine + 3MOP ⇌ L-Isoleucine + 3-Methyl-2-oxobutanoate  (cytosol)

42. RNA transcription
   0.5 CTP + 0.5 UTP + 2 ATP + 0.5 GTP + H2O → RNA transcription + 2 ADP + 2 Phosphate + PPi  (cytosol)

43. CTP:Sedoheptulose 7-phosphate 1-phosphotransferase, EC 2.7.1.11
   CTP + Sedoheptulose7-phosphate ⇌ H+ + CDP + Sedoheptulose 1,7-bisphosphate  (cytosol)

44. palmitoyl-UDP-glucosyltransferase (monoglucosyl)
   1,2-Diacyl-sn-glycerol dihexadecanoyl + UDP-glucose ⇌ Monoglucosyl-1,2 dipalmitoylglycerol + UDP  (cytosol)

45. palmitoyl-UDP-glucosyltransferase (diglucosyl)
   UDP-glucose + Monoglucosyl-1,2 dipalmitoylglycerol ⇌ Diglucosyl-1,2 dipalmitoylglycerol + UDP  (cytosol)

46. Lipid composition
   0.005 Phosphatidylglycerophosphate dihexadecanoyl + 0.005 Phosphatidylglycerophosphate ditetradecanoyl + 0.005 Phosphatidylglycerol dioctadecanoyl + 0.005 Diglucosyl-1,2 dipalmitoylglycerol + 0.005 Diglucosyl-1,2 dimyristoylglycerol + 0.005 Monoglucosyl-1,2 dipalmitoylglycerol + 0.005 Monoglucosyl-1,2 dimyristoylglycerol → Lipid  (cytosol)

47. CDP-Diacylglycerol pyrophostatase (n-C16:0), EC 3.6.1.26
   CDP-1,2-dihexadecanoylglycerol + H2O ⇌ 1,2-dihexadecanoyl-sn-glycerol 3-phosphate + CMP + H+  (cytosol)

48. Phospholipase A1 (phosphatidate, n-C16:0) (periplasm), EC 3.1.1.32
   H2O + 1,2-dihexadecanoyl-sn-glycerol 3-phosphate ⇌ 2-hexadecanoyl-sn-glycerol 3-phosphate + H+ + Palmitate  (cytosol)

49. Lysophospholipase L2 (2-acylglycerophosphotidate, n-C16:0), EC 3.1.1.5
   H2O + 2-hexadecanoyl-sn-glycerol 3-phosphate ⇌ 2 H+ + Glycerol-3-phosphate + Palmitate  (cytosol)

50. Phosphatidylglycerol synthase (n-C14:0), EC 2.7.8.5
   CDP-1,2-ditetradecanoylglycerol + Glycerol-3-phosphate ⇌ Phosphatidylglycerophosphate ditetradecanoyl + CMP  (cytosol)

51. Lysophospholipase L2 (2-acylglycerophosphotidate, n-C14:0), EC 3.1.1.5
   2-tetradecanoyl-sn-glycerol 3-phosphate + H2O ⇌ 2 H+ + Glycerol-3-phosphate + Myristic acid  (cytosol)

52. Phosphatidylglycerol synthase (n-C16:0), EC 2.7.8.5
   Glycerol-3-phosphate + CDP-1,2-dihexadecanoylglycerol ⇌ CMP + Phosphatidylglycerophosphate dihexadecanoyl  (cytosol)

53. Lysophospholipase L2 (2-acylglycerophosphotidate, n-C18:0), EC 3.1.1.5
   H2O + 2-octadecanoyl-sn-glycerol 3-phosphate ⇌ 2 H+ + Glycerol-3-phosphate + ocdca  (cytosol)

54. Phospholipase A1 (phosphatidate, n-C18:0) (periplasm), EC 3.1.1.32
   1,2-dioctadecanoyl-sn-glycerol 3-phosphate + H2O ⇌ 2-octadecanoyl-sn-glycerol 3-phosphate + H+ + ocdca  (cytosol)

55. Phospholipase A1 (phosphatidate, n-C14:0) (periplasm), EC 3.1.1.32
   H2O + 1,2-ditetradecanoyl-sn-glycerol 3-phosphate ⇌ H+ + Myristic acid + 2-tetradecanoyl-sn-glycerol 3-phosphate  (cytosol)

56. diacylglycerol kinase (n-C16:0), EC 2.7.1.107
   ATP + 1,2-Diacyl-sn-glycerol dihexadecanoyl ⇌ ADP + 1,2-dihexadecanoyl-sn-glycerol 3-phosphate  (cytosol)

57. Sodium Pump, EC 3.6.3.9, 7.2.2.l
   2 K+ [extracellular] + H2O [extracellular] + ATP [cytosol] + 3 Na+ [extracellular] ⇌ ADP [cytosol] + Phosphate [cytosol] + H+ [cytosol] + 2 K+ [cytosol] + 3 Na+ [cytosol]

58. DNA replication
   dATP + 0.5 dCTP + TTP + 0.5 dGTP + 4 ATP + H2O → DNA replication + 4 ADP + 4 Phosphate + PPi  (cytosol)

59. Nitrite:Nitrite Oxidoreductase, EC 1.7.6.1
   3 Nitrite ⇌ H2O + H+ + Nitrate + 2 NO  (cytosol)

60. Nitric Oxide,Nad(P)H:Oxygen Oxidoreductase, EC 1.14.12.17
   2 O2 + 2 NO + NADH-P-OR-NOP ⇌ 2 Nitrate + H+ + NAD(P)+  (cytosol)

61. rxn40643_c, EC 1.14.14.47
   2 L-Arginine + 3 Reduced-flavodoxins + 4 O2 + 4 H+ ⇌ 3 Oxidized-flavodoxins + 4 H2O + 2 Citrulline + 2 NO  (cytosol)

62. Ferrocytochrome C Oxygen Oxidoreductase
   3 O2 + 12 H+ + 4 Cytochrome c2+ ⇌ 6 H2O + 4 Cytochrome c3+  (cytosol)

63. myristoyl-UDP-glucosyltransferase (monoglucosyl)
   1,2-Diacyl-sn-glycerol ditetradecanoyl + UDP-glucose ⇌ UDP + Monoglucosyl-1,2 dimyristoylglycerol  (cytosol)

64. myristoyl-UDP-glucosyltransferase (diglucosyl)
   Monoglucosyl-1,2 dimyristoylglycerol + UDP-glucose ⇌ Diglucosyl-1,2 dimyristoylglycerol + UDP  (cytosol)

65. para-aminobenzoate synthetase component II
   L-Glutamine + Chorismate → Pyruvate + L-Glutamate + H+ + ABEE  (cytosol)

66. Cofactor Pool
   0.005 ABEE + 0.005 Mn2+ + 0.005 Ca2+ + 0.005 K+ + 0.005 BIOT + 0.005 PAN + 0.005 Pyridoxol + 0.005 Folate + 0.005 Nicotinamide + 0.005 Riboflavin + 0.005 Thiamin + 0.005 Co2+ + 0.005 Mg + 0.005 Na+ + 0.005 Fe2+ + 0.005 Cl- + 0.005 Acetyl-CoA + 0.0005 CoA + 0.0005 FAD + 0.005 NAD + 0.005 NADH + 0.005 NADP + 0.005 NADPH + 0.005 ATP + 0.005 ADP + 0.5 Phosphate + 0.005 PPi + 0.005 GTP + 0.005 GDP → Cofactor Pool  (cytosol)

67. diacylglycerol kinase (n-C14:0), EC 2.7.1.107
   ATP + 1,2-Diacyl-sn-glycerol ditetradecanoyl ⇌ ADP + 1,2-ditetradecanoyl-sn-glycerol 3-phosphate  (cytosol)

68. CDP-diacylglycerol synthetase (n-C14:0), EC 2.7.7.41
   1,2-ditetradecanoyl-sn-glycerol 3-phosphate + CTP ⇌ PPi + H+ + CDP-1,2-ditetradecanoylglycerol  (cytosol)

69. Hydrogen selenide:NADP+ oxidoreductase, EC 1.8.1.2
   3 H2O + 3 NADPH + Selenide ⇌ 3 NADP + 10 H+ + Selenite  (cytosol)

70. acetyl-CoA:phosphinothricin N-acetyltransferase, EC 2.3.1.183
   L-2-Amino-4-(hydroxymethylphosphinyl)butanoate + Acetyl-CoA ⇌ N-Acetylphinothricin + CoA + H+  (cytosol)
   Genes: sxi:SXIM_43020

71. Fatty acid oxidation (tetradecanoate)
   6 NADH + PPi + AMP + 7 Acetyl-CoA + 7 H+ + 6 FADH2 → Myristic acid + 6 H2O + ATP + 6 NAD + 7 CoA + 6 FAD  (cytosol)

72. Fatty acid oxidation (octadecenoate)
   octadecenoate + 8 H2O + ATP + 8 NAD + 9 CoA + 7 FAD ⇌ 8 NADH + PPi + AMP + 9 Acetyl-CoA + 9 H+ + 7 FADH2  (cytosol)

73. Fatty acid oxidation (n-C16:0)
   7 NADH + PPi + AMP + 8 Acetyl-CoA + 8 H+ + 7 FADH2 → 7 H2O + ATP + 7 NAD + 8 CoA + 7 FAD + Palmitate  (cytosol)

74. Fatty acid oxidation (octadecanoate)
   8 NADH + PPi + AMP + 9 Acetyl-CoA + 9 H+ + 8 FADH2 → ocdca + 8 H2O + ATP + 8 NAD + 9 CoA + 8 FAD  (cytosol)

75. b-ketoacyl synthetase (n-C18:1)
   15 NADPH + Acetyl-CoA + 22 H+ + 8 Malonyl-CoA ⇌ 7 H2O + 15 NADP + 9 CoA + 8 CO2 + octadecenoate  (cytosol)

76. cardiolipin synthase (periplasmic, n-C18:0)
   2 Phosphatidylglycerol dioctadecanoyl ⇌ cardiolipin tetraoctadecanoyl + Glycerol  (cytosol)

77. cardiolipin hydrolase (periplasm, n-C18:0)
   cardiolipin tetraoctadecanoyl + H2O ⇌ 1,2-dioctadecanoyl-sn-glycerol 3-phosphate + Phosphatidylglycerol dioctadecanoyl  (cytosol)